# Nocardioides bizhenqiangii HM61

Carbohydrate-active enzymes of this genome, by CAZy family (locus or protein name [GenBank protein]).
Taxonomy ID: 3095076
Lineage: cellular organisms; Bacteria; Bacillati; Actinomycetota; Actinomycetes; Propionibacteriales; Nocardioidaceae; Nocardioides
Glycoside Hydrolases (GH) in 36 proteins; GlycosylTransferases (GT) in 41 proteins; Carbohydrate Esterases (CE) in 4 proteins; Carbohydrate-Binding Modules (CBM) in 8 proteins

GH1
  SHK19_21230 [WQQ26465.1]
  SHK19_18275 [WQQ25900.1]
GH3
  SHK19_04395 [WQQ27472.1]
GH5
  SHK19_06255 [WQQ27831.1]
GH9
  SHK19_11820 [WQQ24658.1]
GH13
  SHK19_07910 (GlgB) [WQQ28145.1]
  SHK19_07920 (TreS) [WQQ28147.1]
  SHK19_20060 [WQQ26244.1]
  SHK19_07925 [WQQ28148.1]
  SHK19_19760 (TreY) [WQQ26185.1]
GH15
  SHK19_02620 [WQQ27129.1]
GH16
  SHK19_21885 [WQQ26593.1]
  SHK19_14300 [WQQ25133.1]
  SHK19_14350 [WQQ25143.1]
  SHK19_17530 [WQQ25755.1]
GH25
  SHK19_21525 [WQQ26521.1]
GH43
  SHK19_19645 [WQQ26163.1]
GH43+GH43
  SHK19_20720 [WQQ26368.1]
GH65
  SHK19_21480 [WQQ26512.1]
GH77
  SHK19_03540 (MalQ) [WQQ27305.1]
GH78
  SHK19_20200 [WQQ26270.1]
  SHK19_20210 [WQQ26272.1]
  SHK19_20205 [WQQ26271.1]
  SHK19_19905 [WQQ26213.1]
GH114
  SHK19_18925 [WQQ26028.1]
GH178
  SHK19_12715 [WQQ24829.1]
GH184
  SHK19_06315 [WQQ27842.1]
GHnc
  SHK19_14550 [WQQ25182.1]
  SHK19_05420 [WQQ27675.1]
  SHK19_02990 [WQQ27199.1]
  SHK19_01765 [WQQ26971.1]
  SHK19_20245 [WQQ26278.1]
GT1
  SHK19_03480 [WQQ27293.1]
  SHK19_06065 [WQQ27796.1]
GT2
  SHK19_13305 [WQQ24942.1]
  SHK19_16085 [WQQ25474.1]
  SHK19_11320 [WQQ24561.1]
  SHK19_15720 (MftF) [WQQ25405.1]
  SHK19_16035 [WQQ25465.1]
  SHK19_07610 [WQQ28089.1]
  SHK19_16175 [WQQ25492.1]
  SHK19_20400 [WQQ26308.1]
  SHK19_01525 [WQQ26923.1]
  SHK19_16180 [WQQ25493.1]
  SHK19_20765 [WQQ26377.1]
  SHK19_01730 [WQQ26964.1]
GT4
  SHK19_18600 [WQQ25965.1]
  SHK19_12725 [WQQ24831.1]
  SHK19_13300 [WQQ24941.1]
  SHK19_16910 [WQQ25635.1]
  SHK19_02140 [WQQ27040.1]
  SHK19_07840 [WQQ28132.1]
  SHK19_00765 [WQQ26779.1]
  SHK19_18230 (MshA) [WQQ25891.1]
  SHK19_16905 [WQQ25634.1]
  SHK19_18775 [WQQ26000.1]
  SHK19_07615 [WQQ28090.1]
  SHK19_16860 [WQQ25625.1]
GT20
  SHK19_04030 [WQQ27400.1]
GT28
  SHK19_13665 (MurG) [WQQ25012.1]
GT35
  SHK19_07945 (GlgP) [WQQ28152.1]
GT39
  SHK19_02970 [WQQ27195.1]
GT51
  SHK19_01245 [WQQ26870.1]
  SHK19_21975 [WQQ26610.1]
GT81
  SHK19_18305 [WQQ25906.1]
GT83
  SHK19_14435 (fragment) [WQQ25159.1]
GT87
  SHK19_19200 [WQQ26078.1]
GT119
  SHK19_00150 [WQQ26658.1]
  SHK19_15925 (RodA) [WQQ25444.1]
  SHK19_13670 (FtsW) [WQQ25013.1]
GTnc
  SHK19_18395 [WQQ25924.1]
  SHK19_07820 (fragment) [WQQ28128.1]
  SHK19_07635 [WQQ28094.1]
CE4
  SHK19_14380 [WQQ25149.1]
CE9
  SHK19_04405 (NagA) [WQQ27474.1]
CE14
  SHK19_04740 (McA) [WQQ27540.1]
  SHK19_04585 (MshB) [WQQ27510.1]
CBM6
  SHK19_20105 [WQQ26252.1]
CBM48+GH13
  SHK19_07950 (GlgX) [WQQ28153.1]
  SHK19_19755 (TreZ) [WQQ26184.1]
  SHK19_19765 (GlgX) [WQQ28822.1]
CBM50
  SHK19_06085 [WQQ27800.1]
CBMnc
  SHK19_05400 [WQQ27671.1]
CBMnc+GHnc+GHnc+CBM96+CBM96
  SHK19_08830 [WQQ28319.1]